EMBL GEMs Oceanicola litoreus DSM 29440: 4 hydroxyphenylacetate catabolism
Organism: Oceanicola litoreus DSM 29440
8 reactions and 9 genes.
The model file names no subsystems; reactions are grouped by the subsystem or pathway that their identifiers have in BiGG, VMH, KEGG or MetaCyc, so a group may be only a fragment of its pathway.

- FADH2 + O2 + 4-Hydroxyphenylacetate → FAD + H2O + 3-4-Dihydroxyphenylacetate in the cytosol. 4 hydroxyphenylacetate 3 monooxygenase FADH2 (EC 1.14.14.9), encoded by WP_074256766.1.
- O2 + 3-4-Dihydroxyphenylacetate → H+ + 2-Hydroxy-5-carboxymethylmuconate-Semialdehyde in the cytosol. 3 4 dihydroxyphenylacetate 2 3 dioxygenase (EC 1.13.11.15), no gene assigned.
- H2O + NAD+ + 2-Hydroxy-5-carboxymethylmuconate-Semialdehyde → 2 H+ + NADH + 5-Carboxymethyl-2-hydroxymuconate in the cytosol. 4 carboxy 2 hydroxymuconate 6 semialdehyde dehydrogenase (EC 1.2.1.60), encoded by WP_074256223.1 or WP_074257982.1.
- 5-Carboxymethyl-2-hydroxymuconate → 5-Carboxy-2-oxohept-3-enedioate in the cytosol. 5 carboxymethyl 2 hydroxymuconate delta isomerase (EC 5.3.3.10), encoded by WP_074256222.1.
- H+ + 5-Carboxy-2-oxohept-3-enedioate → CO2 + 2-Hydroxyhepta-2-4-dienedioate in the cytosol. 5 carboxy 2 oxohept 3 enedioate decarboxylation, encoded by WP_074255317.1 or WP_074256226.1 or WP_074257430.1.
- H2O + 2-Hydroxyhepta-2-4-dienedioate → 4-Hydroxy-2-ketopimelate in the cytosol. 2hh24dd hydratase, encoded by WP_074256416.1.
- 4-Hydroxy-2-ketopimelate → Pyruvate + Succinic semialdehyde in the cytosol. 4h2kpi Lyase (EC 4.1.2.52), encoded by WP_074256890.1.
- H+ + NADH + O2 + 4-Hydroxyphenylacetate → H2O + NAD+ + 3-4-Dihydroxyphenylacetate in the cytosol. 4 hydroxyphenylacetate 3 monooxygenase nadh (EC 1.14.14.9), encoded by WP_074256766.1.